# Protein translocation > peroxisome > PEX19 insertion system > membrane anchor component PEX3

Organism: Asparagus officinalis
Source: MapMan bin assignment (PLAZA 5.0)

Genes assigned to this bin (1):
- evm.TU.AsparagusV1_01.3203.V1.1

Identifier: 23.4.2.2
Parent bin: Protein translocation > peroxisome > PEX19 insertion system
